Organism: Vibrio galatheae. Proteins placed by automatic annotation (unreviewed entries).

Member: ribonucleoside-diphosphate reductase (EC 1.17.4.1). Genes: TW81_17815 (A0A0F4NEN7)
  a 2'-deoxyribonucleoside 5'-diphosphate + [thioredoxin]-disulfide + H2O = a ribonucleoside 5'-diphosphate + [thioredoxin]-dithiol [RHEA:23252]
Other members. Genes: TW81_17820 (A0A0F4NHN4)

Pathway: DNA replication (genetic information processing) in Vibrio galatheae.
